Organism: Cucumis sativus
Source: MapMan bin assignment (MapMan store resource 536)

Genes assigned to this bin (1):
- csav3_2g014290

MapMan bin: RNA processing > RNA homeostasis > NMD Nonsense-Mediated Decay > SMG1C protein kinase complex > kinase component SMG1
Identifier: 16.4.6.2.1
Parent bin: RNA processing > RNA homeostasis > NMD Nonsense-Mediated Decay > SMG1C protein kinase complex
